L-lysine biosynthesis via DAP pathway in Nocardioides albertanoniae

Class: Amino-acid biosynthesis. Proteins placed by automatic annotation (unreviewed entries).

Sub-pathway: (S)-tetrahydrodipicolinate from L-aspartate
Step 1 of 4: aspartate kinase (EC 2.7.2.4). Genes: FB381_4651 (A0A543ADQ1)
  L-aspartate + ATP = 4-phospho-L-aspartate + ADP [RHEA:23776]
Step 2 of 4: aspartate-semialdehyde dehydrogenase (EC 1.2.1.11). Genes: asd (FB381_4650, A0A543ADT9)
  L-aspartate 4-semialdehyde + phosphate + NADP(+) = 4-phospho-L-aspartate + NADPH + H(+) [RHEA:24284]
Step 3 of 4: 4-hydroxy-tetrahydrodipicolinate synthase (EC 4.3.3.7). Genes: dapA (FB381_1940, A0A543A629)
  L-aspartate 4-semialdehyde + pyruvate = (2S,4S)-4-hydroxy-2,3,4,5-tetrahydrodipicolinate + H2O + H(+) [RHEA:34171]
Step 4 of 4: 4-hydroxy-tetrahydrodipicolinate reductase (EC 1.17.1.8). Genes: dapB (FB381_3224, A0A543A9U8)
  (S)-2,3,4,5-tetrahydrodipicolinate + NADP(+) + H2O = (2S,4S)-4-hydroxy-2,3,4,5-tetrahydrodipicolinate + NADPH + H(+) [RHEA:35331]
  (S)-2,3,4,5-tetrahydrodipicolinate + NAD(+) + H2O = (2S,4S)-4-hydroxy-2,3,4,5-tetrahydrodipicolinate + NADH + H(+) [RHEA:35323]

Sub-pathway: LL-2,6-diaminopimelate from (S)-tetrahydrodipicolinate (succinylase route)
Step 1 of 3: 2,3,4,5-tetrahydropyridine-2,6-dicarboxylate N-succinyltransferase (EC 2.3.1.117). Genes: dapD (FB381_3640, A0A543AAZ2)
  (S)-2,3,4,5-tetrahydrodipicolinate + succinyl-CoA + H2O = (S)-2-succinylamino-6-oxoheptanedioate + CoA [RHEA:17325]

Sub-pathway: DL-2,6-diaminopimelate from LL-2,6-diaminopimelate
Step 1 of 1: diaminopimelate epimerase (EC 5.1.1.7). Genes: dapF (FB381_4253, A0A543ACL6)
  (2S,6S)-2,6-diaminopimelate = meso-2,6-diaminopimelate [RHEA:15393]

Sub-pathway: L-lysine from DL-2,6-diaminopimelate
Step 1 of 1: diaminopimelate decarboxylase (EC 4.1.1.20). Genes: lysA (FB381_1349, A0A543A4F9)
  meso-2,6-diaminopimelate + H(+) = L-lysine + CO2 [RHEA:15101]
